L-methionine biosynthesis via salvage pathway in Desulfosporosinus acidiphilus SJ4

Class: Amino-acid biosynthesis. Proteins placed by automatic annotation (unreviewed entries).

Sub-pathway: L-methionine from S-methyl-5-thio-alpha-D-ribose 1-phosphate
Step 1 of 6: S-methyl-5-thioribose-1-phosphate isomerase (EC 5.3.1.23). Genes: mtnA (Desaci_3646, I4D9Q3)
  5-(methylsulfanyl)-alpha-D-ribose 1-phosphate = 5-(methylsulfanyl)-D-ribulose 1-phosphate [RHEA:19989]
